Pathway: DNA replication - Cellulophaga algicola
KEGG pathway cao03030
Organism: Cellulophaga algicola (Prokaryotes > Bacteria > Bacteroidota > Cellulophaga)
Genes are placed on KEGG's reference pathway by orthology. The organism may not use every step.
Class: Genetic Information Processing > Replication and repair

A complex network of interacting proteins and enzymes is required for DNA replication. Generally, DNA replication follows a multistep enzymatic pathway. At the DNA replication fork, a DNA helicase (DnaB or MCM complex) precedes the DNA synthetic machinery and unwinds the duplex parental DNA in cooperation with the SSB or RPA. On the leading strand, replication occurs continuously in a 5 to 3 direction, whereas on the lagging strand, DNA replication occurs discontinuously by synthesis and joining of short Okazaki fragments. In prokaryotes, the leading strand replication apparatus consists of a DNA polymerase (pol III core), a sliding clamp (beta), and a clamp loader (gamma delta complex). The DNA primase (DnaG) is needed to form RNA primers. Normally, during replication of the lagging-strand DNA template, an RNA primer is removed either by an RNase H or by the 5 to 3 exonuclease activity of DNA pol I, and the DNA ligase joins the Okazaki fragments. In eukaryotes, three DNA polymerases (alpha, delta, and epsilon) have been identified. DNA primase forms a permanent complex with DNA polymerase alpha. PCNA and RFC function as a clamp and a clamp loader. FEN 1 and RNase H1 remove the RNA from the Okazaki fragments and DNA ligase I joins the DNA.

Genes:
  Celal_2422: Exonuclease RNase T and DNA polymerase III [K02342; EC 2.7.7.7]
  Celal_0559: DNA polymerase III, epsilon subunit [K02342; EC 2.7.7.7]
  Celal_4251: DNA polymerase III, epsilon subunit [K02342; EC 2.7.7.7]
  Celal_3244: Exonuclease RNase T and DNA polymerase III [K02342; EC 2.7.7.7]
  Celal_3233: Excinuclease ABC C subunit domain protein [K02342; EC 2.7.7.7]
  Celal_1922: DNA polymerase III, alpha subunit [K02337; EC 2.7.7.7]
  Celal_3230: DNA polymerase III, alpha subunit [K02337; EC 2.7.7.7]
  Celal_2897: DNA polymerase III, subunits gamma and tau [K02343; EC 2.7.7.7]
  Celal_1504: putative DNA polymerase III, delta subunit [K02341; EC 2.7.7.7]
  Celal_3782: DNA polymerase III, delta subunit [K02340; EC 2.7.7.7]
  Celal_3239: DNA polymerase III, beta subunit [K02338; EC 2.7.7.7]
  Celal_2545: primary replicative DNA helicase [K02314; EC 5.6.2.3]
  Celal_2199: DNA primase [K02316; EC 2.7.7.101]
  Celal_0208: single-strand binding protein [K03111]
  Celal_1093: single-strand binding protein [K03111]
  Celal_1282: Ribonuclease H [K03469; EC 3.1.26.4]
  Celal_0781: Ribonuclease H [K03470; EC 3.1.26.4]
  Celal_2048: DNA polymerase I [K02335; EC 2.7.7.7]
  Celal_4278: DNA ligase [K01972; EC 6.5.1.2]
